D-alanine biosynthesis in Maribacter hydrothermalis

Class: Amino-acid biosynthesis. Proteins placed by automatic annotation (unreviewed entries).

Sub-pathway: D-alanine from L-alanine
Step 1 of 1: alanine racemase (EC 5.1.1.1). Genes: A9200_07555 (A0A1B7Z4J0)
  L-alanine = D-alanine [RHEA:20249]
